Clusters of the STRING functional association network
Organism: Zea mays
Each line gives the genes, then the name.

ARF4, A0A1D6FAV3, A0A1D6GBH2, A0A1D6JH51, A0A1D6LZR0, A0A1D6MAK0, A0A1D6MCU5, A0A1D6MR96, A0A1D6MVX1, AUX9, AUX32, AUX36, Umc1534, C0HHC6_MAIZE, ARF23, C0PMW3_MAIZE, AUX27, K7UXQ0_MAIZE -> AUX/IAA protein, and Auxin response factor
ARF4, A0A1D6JH51, A0A1D6MAK0, A0A1D6MCU5, A0A1D6MVX1, AUX9, AUX32, AUX36, Umc1534, C0PMW3_MAIZE, AUX27, K7UXQ0_MAIZE -> AUX/IAA protein, and Auxin response factor
ARF4, A0A1D6JH51, A0A1D6MVX1, C0PMW3_MAIZE, AUX27, K7UXQ0_MAIZE -> AUX/IAA family
LOC103646667, LOC100281195, A0A1D6PB11, B4FQK5_MAIZE, B6U1I9_MAIZE -> eRF1, domain 1, and RLI, domain 1
LOC100280136, LOC103640641, A0A1D6KU46, B4FC68_MAIZE, Cl8808_2 -> Mixed, incl. Positive regulation of cell growth, and Auxin response factor
A0A1D6F803, A0A1D6H359, A0A1D6L7W5, A0A1D6M103, A0A1D6NZG0 -> Topless family, and AUX/IAA protein
LOC103646103, LOC103646599, LOC103648739, A0A1D6EFF5, A0A1D6GBB7, A0A1D6HBZ4, A0A1D6J154, A0A1D6JD57, EREB156, LOC103637736, A0A1D6KZG1, A0A1D6LGX9, LOC103631171, Bzip1, A0A1D6P6Y2, A0A1D6P6Y3, A0A1D6P9I1, LOC103639560, LOC103655564, A0A1D6QH03, A0A1D6QTZ2, B4F9D3_MAIZE, B4FH04_MAIZE, Pco074618, JMJ13, C0P7M3_MAIZE, C0PBP0_MAIZE, K7TDX6_MAIZE, K7TXS6_MAIZE, TUBB6 -> Mixed, incl. J-protein Zuotin/DnaJC2, and Respiratory supercomplex factor 2, mitochondrial
LOC103646103, LOC103646599, LOC103648739, A0A1D6EFF5, A0A1D6GBB7, A0A1D6J154, A0A1D6JD57, EREB156, LOC103637736, A0A1D6LGX9, LOC103631171, Bzip1, A0A1D6P6Y3, A0A1D6P9I1, LOC103639560, LOC103655564, A0A1D6QH03, A0A1D6QTZ2, B4FH04_MAIZE, JMJ13, C0P7M3_MAIZE, C0PBP0_MAIZE, K7TDX6_MAIZE, TUBB6 -> Mostly uncharacterized, incl. J-protein Zuotin/DnaJC2, and Siah interacting protein, N-terminal
LOC103646103, LOC103646599, LOC103648739, A0A1D6EFF5, A0A1D6GBB7, A0A1D6J154, A0A1D6JD57, A0A1D6LGX9, LOC103631171, A0A1D6P6Y3, A0A1D6P9I1, LOC103639560, LOC103655564, A0A1D6QH03, A0A1D6QTZ2, C0PBP0_MAIZE, K7TDX6_MAIZE, TUBB6 -> Mixed, incl. J-protein Zuotin/DnaJC2, and Siah interacting protein, N-terminal
LOC103646103, A0A1D6EFF5, A0A1D6GBB7, A0A1D6JD57, A0A1D6LGX9, LOC103631171, LOC103639560, LOC103655564, A0A1D6QH03, C0PBP0_MAIZE, K7TDX6_MAIZE, TUBB6 -> Mostly uncharacterized, incl. Siah interacting protein, N-terminal, and MATH domain
A0A1D6JD57, LOC103631171, LOC103655564, A0A1D6QH03, C0PBP0_MAIZE, TUBB6 -> Mixed, incl. MATH domain, and Beta tubulin, autoregulation binding site
LOC103646599, LOC103648739, A0A1D6J154, A0A1D6P6Y3, A0A1D6P9I1, A0A1D6QTZ2 -> J-protein Zuotin/DnaJC2, and 16S rRNA methyltransferase RsmB/F
EREB156, LOC103637736, Bzip1, B4FH04_MAIZE, JMJ13, C0P7M3_MAIZE -> Mixed, incl. Phytochelatin synthase, N-terminal catalytic domain, and Histone H4-R3 methylation
A0A1D6HBZ4, A0A1D6P6Y2, B4F9D3_MAIZE, Pco074618, K7TXS6_MAIZE -> Respiratory supercomplex factor 2, mitochondrial, and J-protein Zuotin/DnaJC2
A0A1D6DUN5, A0A1D6E3F9, A0A1D6EEA7, LOC103646883, A0A1D6EY10, LOC103648227, A0A1D6F9P9, A0A1D6G0Z9, A0A1D6G4S7, A0A1D6GJY0, LOC103626381, A0A1D6HCT8, A0A1D6HSS3, A0A1D6I2F1, A0A1D6I2Q8, A0A1D6ITB9, A0A1D6IUI3, A0A1D6J6C2, Pco078093, LOC100216580, A0A1D6JWR7, A0A1D6K896, A0A1D6KCM4, A0A1D6KIH8, A0A1D6KM53, LOC103643855, LOC103644195, A0A1D6MLW2, A0A1D6MNB3, A0A1D6MTS2, LOC103651156, A0A1D6P7S1, A0A1D6PE23, A0A1D6PR49, A0A1D6PZH6, A0A1D6Q2X6, A0A1D6QL28, B4F845_MAIZE, B4F9K5_MAIZE, B4FQE0_MAIZE, B4FTP2_MAIZE, B6SUJ3_MAIZE, B6TD62_MAIZE, GNAT11, AW257883, C0HDZ4_MAIZE, C0P4M2_MAIZE, C0PHF6_MAIZE, Mstr1, C0PIB6_MAIZE, K7TQI4_MAIZE, K7UAU7_MAIZE, WRKY42, K7W7A4_MAIZE, TPS7 -> Mixed, incl. ICP0-binding domain of Ubiquitin-specific protease 7, and AAA-type ATPase, N-terminal domain
A0A1D6DUN5, A0A1D6E3F9, A0A1D6EEA7, LOC103646883, LOC103648227, A0A1D6F9P9, A0A1D6G0Z9, A0A1D6G4S7, A0A1D6GJY0, LOC103626381, A0A1D6HCT8, A0A1D6HSS3, A0A1D6I2F1, A0A1D6I2Q8, A0A1D6ITB9, A0A1D6IUI3, A0A1D6J6C2, Pco078093, LOC100216580, A0A1D6JWR7, A0A1D6KCM4, A0A1D6KM53, LOC103643855, LOC103644195, A0A1D6MLW2, A0A1D6MNB3, A0A1D6MTS2, LOC103651156, A0A1D6P7S1, A0A1D6PR49, A0A1D6Q2X6, A0A1D6QL28, B4F845_MAIZE, B4F9K5_MAIZE, B4FQE0_MAIZE, B4FTP2_MAIZE, B6SUJ3_MAIZE, B6TD62_MAIZE, GNAT11, AW257883, C0HDZ4_MAIZE, C0P4M2_MAIZE, C0PHF6_MAIZE, Mstr1, C0PIB6_MAIZE, K7TQI4_MAIZE, K7UAU7_MAIZE, WRKY42, K7W7A4_MAIZE, TPS7 -> Mixed, incl. ICP0-binding domain of Ubiquitin-specific protease 7, and AAA-type ATPase, N-terminal domain
A0A1D6DUN5, A0A1D6E3F9, LOC103646883, LOC103648227, A0A1D6F9P9, A0A1D6G0Z9, A0A1D6G4S7, A0A1D6GJY0, LOC103626381, A0A1D6HCT8, A0A1D6HSS3, A0A1D6I2Q8, A0A1D6ITB9, A0A1D6IUI3, Pco078093, A0A1D6JWR7, A0A1D6KCM4, A0A1D6KM53, LOC103643855, LOC103644195, A0A1D6MLW2, A0A1D6MNB3, A0A1D6MTS2, LOC103651156, A0A1D6P7S1, A0A1D6Q2X6, A0A1D6QL28, B4F845_MAIZE, B4F9K5_MAIZE, B4FQE0_MAIZE, B4FTP2_MAIZE, B6SUJ3_MAIZE, B6TD62_MAIZE, GNAT11, AW257883, C0HDZ4_MAIZE, C0P4M2_MAIZE, C0PHF6_MAIZE, Mstr1, C0PIB6_MAIZE, K7TQI4_MAIZE, WRKY42, TPS7 -> Mixed, incl. ICP0-binding domain of Ubiquitin-specific protease 7, and AAA-type ATPase, N-terminal domain
A0A1D6DUN5, LOC103646883, LOC103648227, A0A1D6F9P9, A0A1D6G0Z9, LOC103626381, A0A1D6HSS3, A0A1D6IUI3, Pco078093, A0A1D6KM53, LOC103644195, A0A1D6MTS2, LOC103651156, A0A1D6QL28, B4F845_MAIZE, B4F9K5_MAIZE, B4FQE0_MAIZE, B4FTP2_MAIZE, B6SUJ3_MAIZE, B6TD62_MAIZE, GNAT11, AW257883, C0HDZ4_MAIZE, C0P4M2_MAIZE, C0PHF6_MAIZE, Mstr1, TPS7 -> Mixed, incl. ICP0-binding domain of Ubiquitin-specific protease 7, and AAA-type ATPase, N-terminal domain
LOC103646883, LOC103648227, A0A1D6F9P9, A0A1D6G0Z9, LOC103626381, A0A1D6IUI3, LOC103644195, LOC103651156, A0A1D6QL28, B4F845_MAIZE, B4FQE0_MAIZE, B4FTP2_MAIZE, B6SUJ3_MAIZE, B6TD62_MAIZE, GNAT11, AW257883, C0HDZ4_MAIZE, C0P4M2_MAIZE, C0PHF6_MAIZE, Mstr1, TPS7 -> Mixed, incl. ICP0-binding domain of Ubiquitin-specific protease 7, and AAA-type ATPase, N-terminal domain
LOC103646883, LOC103648227, A0A1D6F9P9, LOC103626381, A0A1D6IUI3, LOC103644195, LOC103651156, B4F845_MAIZE, B4FTP2_MAIZE, B6SUJ3_MAIZE, GNAT11, C0HDZ4_MAIZE, C0PHF6_MAIZE, TPS7 -> Mixed, incl. ICP0-binding domain of Ubiquitin-specific protease 7, and AAA-type ATPase, N-terminal domain
LOC103648227, LOC103626381, LOC103651156, B4F845_MAIZE, B4FTP2_MAIZE, B6SUJ3_MAIZE, GNAT11, C0HDZ4_MAIZE -> Mixed, incl. ICP0-binding domain of Ubiquitin-specific protease 7, and AAA-type ATPase, N-terminal domain
A0A1D6G0Z9, B4FQE0_MAIZE, B6TD62_MAIZE, AW257883, Mstr1 -> Ribose-phosphate pyrophosphokinase, bacterial-type, and Phosphomethylpyrimidine kinase
A0A1D6DUN5, A0A1D6HSS3, Pco078093, A0A1D6KM53, A0A1D6MTS2, B4F9K5_MAIZE -> ICP0-binding domain of Ubiquitin-specific protease 7, and SWI complex, BAF60b domains
A0A1D6E3F9, A0A1D6G4S7, A0A1D6GJY0, A0A1D6HCT8, A0A1D6I2Q8, A0A1D6ITB9, A0A1D6JWR7, A0A1D6KCM4, LOC103643855, A0A1D6MLW2, A0A1D6MNB3, A0A1D6P7S1, A0A1D6Q2X6, C0PIB6_MAIZE, K7TQI4_MAIZE, WRKY42 -> Mixed, incl. IPT/TIG domain, and La protein, xRRM domain
A0A1D6G4S7, A0A1D6ITB9, A0A1D6MLW2, C0PIB6_MAIZE, WRKY42 -> IPT/TIG domain, and Short calmodulin-binding motif containing conserved Ile and Gln residues.
A0A1D6GJY0, A0A1D6HCT8, A0A1D6JWR7, A0A1D6KCM4, A0A1D6MNB3, A0A1D6P7S1, K7TQI4_MAIZE -> Mixed, incl. La protein, xRRM domain, and IPT domain
A0A1D6I2F1, A0A1D6J6C2, LOC100216580, A0A1D6PR49, K7UAU7_MAIZE, K7W7A4_MAIZE -> UV-stimulated scaffold protein A, and Ubiquitin-specific peptidase 48
Wus1, LOC100280751, Esr2, ESR2, ZmRR3 -> CLV3/ESR signal peptide family, and Axillary shoot meristem initiation
A0A1D6DYT1, A0A1D6FAU0, A0A1D6GAK2, Si496035e06, A0A1D6J7S1, A0A1D6JIS4, Spr1, A0A1D6KGW3, A0A1D6KXK6, A0A1D6LXS9, A0A1D6M7Y7, A0A1D6N0Q6, A0A1D6N584, A0A1D6N5T9, A0A1D6PAZ9, A0A1D6QMI7, TIDP2760, Pco129304b, B4FJ28_MAIZE, B4FK58_MAIZE, B6TLL9_MAIZE, C4JC13_MAIZE, K7UMB3_MAIZE, K7WB22_MAIZE, SRP9 -> 7S RNA binding, and Signal recognition particle receptor complex
OFP31, A0A1D6DTC0, A0A1D6E9Q1, LOC103646716, A0A1D6ENM9, A0A1D6EP92, A0A1D6EZA1, A0A1D6FC89, A0A1D6FHR7, A0A1D6FHR8, LOC103637214, A0A1D6G2E8, A0A1D6G6B1, A0A1D6GD30, LOC100284486, LOC100284008, A0A1D6GPD0, LOC103626372, A0A1D6H8T0, LOC103628667, A0A1D6HBP6, A0A1D6I483, A0A1D6J0V0, A0A1D6JWH8, A0A1D6KJP4, A0A1D6KNP4, A0A1D6KSR5, LOC103628926, A0A1D6LL54, A0A1D6M490, Pco110390, LOC103630759, A0A1D6N505, A0A1D6P7F3, A0A1D6P9C5, A0A1D6Q3Z5, A0A1D6QKM5, A0A1D6QR81, LOC103656044, A0A1X7YH89, Pco126622, B4FGJ2_MAIZE, B4FHI4_MAIZE, B4FIS9_MAIZE, B4FMY7_MAIZE, B4FR04_MAIZE, B4FW52_MAIZE, C0HE50_MAIZE, C0PC17_MAIZE, CNR3, CNR4, CNR11, OFP18, K7U3L5_MAIZE, K7UIL7_MAIZE, K7UIS1_MAIZE, OFP26, K7W0Y2_MAIZE -> Mixed, incl. Peptidyl-prolyl cis-trans isomerase domain superfamily, and ER Quality Control Compartment (ERQC)
OFP31, A0A1D6E9Q1, LOC103646716, A0A1D6ENM9, A0A1D6EP92, A0A1D6EZA1, A0A1D6FC89, A0A1D6FHR7, A0A1D6FHR8, LOC103637214, A0A1D6G2E8, A0A1D6G6B1, A0A1D6GD30, LOC100284486, LOC100284008, A0A1D6GPD0, LOC103626372, LOC103628667, A0A1D6HBP6, A0A1D6J0V0, A0A1D6JWH8, A0A1D6KJP4, A0A1D6KSR5, LOC103628926, A0A1D6LL54, A0A1D6M490, Pco110390, LOC103630759, A0A1D6N505, A0A1D6P7F3, A0A1D6P9C5, A0A1D6Q3Z5, A0A1D6QKM5, A0A1D6QR81, LOC103656044, A0A1X7YH89, Pco126622, B4FGJ2_MAIZE, B4FHI4_MAIZE, B4FIS9_MAIZE, B4FR04_MAIZE, B4FW52_MAIZE, C0HE50_MAIZE, C0PC17_MAIZE, CNR3, CNR4, CNR11, OFP18, K7U3L5_MAIZE, K7UIL7_MAIZE, K7UIS1_MAIZE, OFP26, K7W0Y2_MAIZE -> Mixed, incl. Peptidyl-prolyl cis-trans isomerase domain superfamily, and ER Quality Control Compartment (ERQC)
OFP31, A0A1D6E9Q1, LOC103646716, A0A1D6ENM9, A0A1D6EP92, A0A1D6EZA1, A0A1D6FC89, A0A1D6FHR7, A0A1D6FHR8, LOC103637214, A0A1D6G2E8, A0A1D6G6B1, A0A1D6GD30, LOC100284486, LOC100284008, A0A1D6GPD0, LOC103628667, A0A1D6JWH8, A0A1D6KJP4, A0A1D6KSR5, LOC103628926, A0A1D6M490, Pco110390, A0A1D6N505, A0A1D6P7F3, A0A1D6P9C5, A0A1D6Q3Z5, A0A1D6QKM5, A0A1D6QR81, LOC103656044, A0A1X7YH89, Pco126622, B4FHI4_MAIZE, B4FIS9_MAIZE, B4FR04_MAIZE, C0HE50_MAIZE, C0PC17_MAIZE, CNR3, CNR4, CNR11, OFP18, K7U3L5_MAIZE, K7UIL7_MAIZE, K7UIS1_MAIZE, OFP26, K7W0Y2_MAIZE -> Mixed, incl. FKBP-type peptidyl-prolyl cis-trans isomerase, and ER Quality Control Compartment (ERQC)
LOC103646716, A0A1D6ENM9, A0A1D6FC89, A0A1D6FHR7, A0A1D6FHR8, LOC103637214, A0A1D6G2E8, A0A1D6G6B1, LOC100284008, A0A1D6GPD0, LOC103628667, A0A1D6KJP4, A0A1D6KSR5, Pco110390, A0A1D6P7F3, A0A1D6QR81, LOC103656044, A0A1X7YH89, Pco126622, B4FHI4_MAIZE, B4FIS9_MAIZE, B4FR04_MAIZE, C0PC17_MAIZE, K7UIL7_MAIZE, K7UIS1_MAIZE, K7W0Y2_MAIZE -> FKBP-type peptidyl-prolyl cis-trans isomerase, and ER Quality Control Compartment (ERQC)
LOC103646716, A0A1D6ENM9, A0A1D6FC89, A0A1D6FHR7, A0A1D6FHR8, A0A1D6G6B1, LOC100284008, A0A1D6GPD0, A0A1D6KJP4, A0A1D6KSR5, Pco110390, A0A1D6P7F3, A0A1D6QR81, LOC103656044, Pco126622, B4FIS9_MAIZE, B4FR04_MAIZE, C0PC17_MAIZE, K7UIL7_MAIZE, K7UIS1_MAIZE, K7W0Y2_MAIZE -> FKBP-type peptidyl-prolyl cis-trans isomerase, and ER Quality Control Compartment (ERQC)
LOC103646716, A0A1D6ENM9, A0A1D6FHR7, A0A1D6G6B1, LOC100284008, A0A1D6KJP4, Pco110390, A0A1D6P7F3, A0A1D6QR81, LOC103656044, Pco126622, B4FIS9_MAIZE, B4FR04_MAIZE, C0PC17_MAIZE, K7UIL7_MAIZE, K7UIS1_MAIZE -> FKBP-type peptidyl-prolyl cis-trans isomerase, and EF-hand domain
LOC103646716, A0A1D6ENM9, A0A1D6G6B1, A0A1D6KJP4, Pco110390, A0A1D6P7F3, A0A1D6QR81, Pco126622, B4FIS9_MAIZE, B4FR04_MAIZE, K7UIL7_MAIZE -> FKBP-type peptidyl-prolyl cis-trans isomerase, and EF-hand domain
A0A1D6DYT1, A0A1D6GAK2, Si496035e06, A0A1D6J7S1, A0A1D6JIS4, A0A1D6KGW3, A0A1D6KXK6, A0A1D6LXS9, A0A1D6N0Q6, A0A1D6N584, A0A1D6PAZ9, A0A1D6QMI7, TIDP2760, B4FJ28_MAIZE, B4FK58_MAIZE, C4JC13_MAIZE, K7UMB3_MAIZE, K7WB22_MAIZE, SRP9 -> 7S RNA binding
A0A1D6ENM9, Pco110390, Pco126622, B4FR04_MAIZE, K7UIL7_MAIZE -> FKBP-type peptidyl-prolyl cis-trans isomerase
A0A1D6DYT1, Si496035e06, A0A1D6JIS4, A0A1D6KXK6, A0A1D6N0Q6, A0A1D6N584, A0A1D6PAZ9, TIDP2760, B4FK58_MAIZE, K7UMB3_MAIZE, SRP9 -> 7S RNA binding
OFP31, A0A1D6EP92, A0A1D6EZA1, A0A1D6GD30, A0A1D6JWH8, LOC103628926, A0A1D6M490, A0A1D6P9C5, A0A1D6Q3Z5, A0A1D6QKM5, CNR3, CNR4, CNR11, K7U3L5_MAIZE -> Mixed, incl. Nuclear Receptor transcription pathway, and Peptidyl-prolyl cis-trans isomerase domain superfamily
